Biosynthesis of various plant secondary metabolites - Caldicellulosiruptor changbaiensis
KEGG pathway ccha00999
Organism: Caldicellulosiruptor changbaiensis (Prokaryotes > Bacteria > other Bacillota > Caldicellulosiruptor)
Projected from a reference pathway through KEGG orthologs, so not all of it need apply to this organism.
Class: Metabolism > Biosynthesis of other secondary metabolites

## Reactions
* L-Methionine => S-Adenosyl-L-methionine. Orthophosphate + Diphosphate + S-Adenosyl-L-methionine <=> ATP + L-Methionine + H2O (R00177, EC 2.5.1.6). Catalysed by S-adenosylmethionine synthetase: ELD05_10645.
* cis-beta-D-Glucosyl-2-hydroxycinnamate => cis-2-Hydroxycinnamate. cis-beta-D-Glucosyl-2-hydroxycinnamate + H2O <=> cis-2-Hydroxycinnamate + D-Glucose (R04998, EC 3.2.1.21). Catalysed by beta-glucosidase: ELD05_02305.
